Protoporphyrin-IX biosynthesis in Pandoraea oxalativorans

Class: Porphyrin-containing compound metabolism. Proteins placed by automatic annotation (unreviewed entries).

Sub-pathway: 5-aminolevulinate from L-glutamyl-tRNA(Glu)
Step 1 of 2: glutamyl-tRNA reductase (EC 1.2.1.70). Genes: hemA (MB84_02010, A0A0E3U5B5)
  (S)-4-amino-5-oxopentanoate + tRNA(Glu) + NADP(+) = L-glutamyl-tRNA(Glu) + NADPH + H(+) [RHEA:12344]
Step 2 of 2: glutamate-1-semialdehyde 2,1-aminomutase (EC 5.4.3.8). Genes: hemL (MB84_10250, A0A0E3U6S1)
  (S)-4-amino-5-oxopentanoate = 5-aminolevulinate [RHEA:14265]

Sub-pathway: coproporphyrinogen-III from 5-aminolevulinate
Step 1 of 4: porphobilinogen synthase (EC 4.2.1.24). Genes: MB84_02760 (A0A0E3U4V6)
  2 5-aminolevulinate = porphobilinogen + 2 H2O + H(+) [RHEA:24064]
Step 2 of 4: hydroxymethylbilane synthase (EC 2.5.1.61). Genes: hemC (MB84_11055, A0A0E3YCQ8)
  4 porphobilinogen + H2O = hydroxymethylbilane + 4 NH4(+) [RHEA:13185]
Step 4 of 4: uroporphyrinogen decarboxylase (EC 4.1.1.37). Genes: hemE (MB84_03740, A0A0E3YBC1)
  uroporphyrinogen III + 4 H(+) = coproporphyrinogen III + 4 CO2 [RHEA:19865]

Sub-pathway: protoporphyrinogen-IX from coproporphyrinogen-III (AdoMet route)
Step 1 of 1: coproporphyrinogen dehydrogenase (EC 1.3.98.3). Genes: MB84_05200 (A0A0E3YGK3)
  coproporphyrinogen III + 2 S-adenosyl-L-methionine = protoporphyrinogen IX + 2 5'-deoxyadenosine + 2 L-methionine + 2 CO2 [RHEA:15425]

Sub-pathway: protoporphyrinogen-IX from coproporphyrinogen-III (O2 route)
Step 1 of 1: coproporphyrinogen oxidase (EC 1.3.3.3). Genes: hemF (MB84_23545, A0A0E3YF96)
  coproporphyrinogen III + O2 + 2 H(+) = protoporphyrinogen IX + 2 CO2 + 2 H2O [RHEA:18257]

Sub-pathway: protoporphyrin-IX from protoporphyrinogen-IX
Step 1 of 1. Genes: MB84_09000 (A0A0E3U6J8), MB84_02970 (A0A0E3YAI0)
  protoporphyrinogen IX + 3 A = protoporphyrin IX + 3 AH2 [RHEA:62000]
